# Porphyrin metabolism - Halobellus limi
KEGG pathway hlm00860
Organism: Halobellus limi (Prokaryotes > Archaea > Methanobacteriota > Halobellus)
The steps and any description are KEGG's general ones. This genome's genes are matched to them by orthology.
Class: Metabolism > Metabolism of cofactors and vitamins

Porphyrins are a group of chemical compounds with the backbone ring structure consisting of four linked pyrrole units. Metal complexes of porphyrins, as well as those of corrinoids with the one-carbon shorter ring structure, play important biological roles. They include iron-containing heme, magnesium-containing chlorophyll, nickel-containing coenzyme F430 and cobalt-containing cobamide (such as vitamin B12 coenzyme) as shown in this map.

## Heme biosynthesis, archaea, siroheme => heme (module M00847, complete in this genome)
1) Siroheme => 12,18-Didecarboxysiroheme. Siroheme <=> 12,18-Didecarboxysiroheme + 2 CO2 (R12000, EC 4.1.1.111). Catalysed by siroheme decarboxylase: DV707_03450, DV707_06605.
2) 12,18-Didecarboxysiroheme <=> Fe-coproporphyrin III (R12001). Catalysed by Fe-coproporphyrin III synthase: DV707_09015.
3) Fe-coproporphyrin III => Heme. Fe-coproporphyrin III + 2 S-Adenosyl-L-methionine <=> Heme + 2 CO2 + 2 5'-Deoxyadenosine + 2 L-Methionine (R12002, EC 1.3.98.6). Catalysed by AdoMet-dependent heme synthase: DV707_15920. Alternatively: Fe-coproporphyrin III + 2 Hydrogen peroxide <=> Heme + 2 CO2 + 4 H2O (R11522, EC 1.3.98.5). Catalysed by hydrogen peroxide-dependent heme synthase: DV707_14565.

## Cobalamin biosynthesis, anaerobic, uroporphyrinogen III => sirohydrochlorin => cobyrinate a,c-diamide (module M00924, partly present)
1) Uroporphyrinogen III => Precorrin 2. 2 S-Adenosyl-L-methionine + Uroporphyrinogen III <=> 2 S-Adenosyl-L-homocysteine + Precorrin 2 (R03194, EC 2.1.1.107). Catalysed by uroporphyrin-III C-methyltransferase: cobA (DV707_00620).
2) Precorrin 2 => Sirohydrochlorin. Precorrin 2 + NAD+ <=> Sirohydrochlorin + NADH + H+ (R03947, EC 1.3.1.76). Catalysed by precorrin-2 dehydrogenase: DV707_03445.
3) Sirohydrochlorin => Cobalt-sirohydrochlorin. Sirohydrochlorin + Cobalt ion <=> Cobalt-sirohydrochlorin + 2 H+ (R05807, EC 4.99.1.3). Catalysed by sirohydrochlorin cobaltochelatase: DV707_02885, DV707_08505.
4) Cobalt-sirohydrochlorin => Cobalt-factor III. Cobalt-sirohydrochlorin + S-Adenosyl-L-methionine <=> Cobalt-factor III + S-Adenosyl-L-homocysteine (R05808, EC 2.1.1.151). Catalysed by precorrin-2/cobalt-factor-2 C20-methyltransferase: DV707_02920.
5) Cobalt-factor III => Cobalt-precorrin 4. S-Adenosyl-L-methionine + Cobalt-factor III + Reduced acceptor <=> S-Adenosyl-L-homocysteine + Cobalt-precorrin 4 + Acceptor (R11580, EC 2.1.1.272). Catalysed by precorrin-3B C17-methyltransferase / cobalt-factor III methyltransferase: cobJ (DV707_02900), DV707_02905.
6) Cobalt-precorrin 4 => Cobalt-precorrin 5A. Cobalt-precorrin 4 + S-Adenosyl-L-methionine <=> Cobalt-precorrin 5A + S-Adenosyl-L-homocysteine (R05810, EC 2.1.1.271). Catalysed by precorrin-4/cobalt-precorrin-4 C11-methyltransferase: DV707_02915.
7) Cobalt-precorrin 5A => Cobalt-precorrin 5B. Cobalt-precorrin 5A + H2O <=> Cobalt-precorrin 5B + Acetaldehyde (R07772, EC 3.7.1.12). Catalysed by cobalt-precorrin 5A hydrolase: cbiG (DV707_02910).
8) Cobalt-precorrin 5B => Cobalt-precorrin 6. Reaction R07773. No gene is listed for this step.
9) Cobalt-precorrin 6 => Cobalt-dihydro-precorrin 6. Reaction R05812. No gene is listed for this step.
10) Cobalt-dihydro-precorrin 6 => Cobalt-precorrin 7. Cobalt-dihydro-precorrin 6 + S-Adenosyl-L-methionine <=> Cobalt-precorrin 7 + S-Adenosyl-L-homocysteine + CO2 (R07774, EC 2.1.1.196). Catalysed by cobalt-precorrin-6B (C15)-methyltransferase: cbiT (DV707_02925).
11) Cobalt-precorrin 7 => Cobalt-precorrin 8. Cobalt-precorrin 7 + S-Adenosyl-L-methionine <=> Cobalt-precorrin 8 + S-Adenosyl-L-homocysteine (R07775, EC 2.1.1.289). Catalysed by cobalt-precorrin-7 (C5)-methyltransferase: DV707_02845.
12) Cobalt-precorrin 8 <=> Cobyrinate (R05814, EC 5.4.99.60). Catalysed by precorrin-8X/cobalt-precorrin-8 methylmutase: DV707_02850.
13) Cobyrinate => Cob(II)yrinate a,c diamide. Cobyrinate + 2 L-Glutamine + 2 ATP + 2 H2O <=> Cob(II)yrinate a,c diamide + 2 L-Glutamate + 2 ADP + 2 Orthophosphate (R05815, EC 6.3.5.11). Catalysed by cobyrinic acid a,c-diamide synthase: DV707_02835, DV707_12485.

## Siroheme biosynthesis, glutamyl-tRNA => siroheme (module M00846, partly present)
1) L-Glutamyl-tRNA(Glu) => (S)-4-Amino-5-oxopentanoate. L-Glutamyl-tRNA(Glu) + NADPH + H+ <=> (S)-4-Amino-5-oxopentanoate + tRNA(Glu) + NADP+ (R04109, EC 1.2.1.70). Catalysed by glutamyl-tRNA reductase: DV707_03440.
2) (S)-4-Amino-5-oxopentanoate => 5-Aminolevulinate. 5-Aminolevulinate <=> (S)-4-Amino-5-oxopentanoate (R02272, EC 5.4.3.8). Catalysed by glutamate-1-semialdehyde 2,1-aminomutase: DV707_00600.
3) 5-Aminolevulinate => Porphobilinogen. 2 5-Aminolevulinate <=> Porphobilinogen + 2 H2O (R00036, EC 4.2.1.24). Catalysed by porphobilinogen synthase: DV707_00570.
4) Porphobilinogen => Hydroxymethylbilane. 4 Porphobilinogen + H2O <=> Hydroxymethylbilane + 4 Ammonia (R00084, EC 2.5.1.61). Catalysed by hydroxymethylbilane synthase: hemC (DV707_00615).
5) Hydroxymethylbilane => Uroporphyrinogen III. Hydroxymethylbilane <=> Uroporphyrinogen III + H2O (R03165, EC 4.2.1.75). Catalysed by uroporphyrinogen-III synthase: DV707_00625.
6) Uroporphyrinogen III => Precorrin 2. Reaction R03194 (cobA), as in step 1 of module M00924.
7) Precorrin 2 => Sirohydrochlorin. Reaction R03947 (DV707_03445), as in step 2 of module M00924.
8) Sirohydrochlorin => Siroheme. Reaction R02864. No gene is listed for this step.

## Cobalamin biosynthesis, aerobic, uroporphyrinogen III => precorrin 2 => cobyrinate a,c-diamide (module M00925, partly present)
1) Uroporphyrinogen III => Precorrin 2. Reaction R03194 (cobA), as in step 1 of module M00924.
2) Precorrin 2 => Precorrin 3A. S-Adenosyl-L-methionine + Precorrin 2 <=> S-Adenosyl-L-homocysteine + Precorrin 3A + H+ (R03948, EC 2.1.1.130). Catalysed by precorrin-2/cobalt-factor-2 C20-methyltransferase: DV707_02920.
3) Precorrin 3A => Precorrin 3B. Reaction R05217. No gene is listed for this step.
4) Precorrin 3B => Precorrin 4. S-Adenosyl-L-methionine + Precorrin 3B <=> S-Adenosyl-L-homocysteine + Precorrin 4 (R05180, EC 2.1.1.131). Catalysed by precorrin-3B C17-methyltransferase / cobalt-factor III methyltransferase: cobJ, DV707_02905.
5) Precorrin 4 => Precorrin 5. S-Adenosyl-L-methionine + Precorrin 4 <=> S-Adenosyl-L-homocysteine + Precorrin 5 (R05181, EC 2.1.1.133). Catalysed by precorrin-4/cobalt-precorrin-4 C11-methyltransferase: DV707_02915.
6) Precorrin 5 => Precorrin 6X. Reaction R05219. No gene is listed for this step.
7) Precorrin 6X => Precorrin 6Y. Reaction R05150. No gene is listed for this step.
8) Precorrin 6Y => Precorrin 8X. Reaction R05149. No gene is listed for this step.
9) Precorrin 8X <=> Hydrogenobyrinate (R05177, EC 5.4.99.61). Catalysed by precorrin-8X/cobalt-precorrin-8 methylmutase: DV707_02850.
10) Hydrogenobyrinate => Hydrogenobyrinate a,c diamide. Hydrogenobyrinate + 2 L-Glutamine + 2 ATP + 2 H2O <=> Hydrogenobyrinate a,c diamide + 2 Orthophosphate + 2 L-Glutamate + 2 ADP (R05224, EC 6.3.5.9). Catalysed by cobyrinic acid a,c-diamide synthase: DV707_02835, DV707_12485.
11) Hydrogenobyrinate a,c diamide => Cob(II)yrinate a,c diamide. Hydrogenobyrinate a,c diamide + Cobalt ion + ATP + H2O <=> Cob(II)yrinate a,c diamide + Orthophosphate + ADP + H+ (R05227, EC 6.6.1.2). Catalysed by cobaltochelatase CobN: cobN (DV707_02855).

## Cobalamin biosynthesis, cobyrinate a,c-diamide => cobalamin (module M00122, partly present)
1) Cob(II)yrinate a,c diamide => Adenosyl cobyrinate a,c diamide. 2 ATP + 2 Cob(II)yrinate a,c diamide + [Reduced NADPH---hemoprotein reductase] <=> 2 Triphosphate + 2 Adenosyl cobyrinate a,c diamide + [Oxidized NADPH---hemoprotein reductase] (R12184, EC 2.5.1.17). Catalysed by cob(I)alamin adenosyltransferase: DV707_03315; cob(I)alamin adenosyltransferase: DV707_12620.
2) Adenosyl cobyrinate a,c diamide => Adenosyl cobyrinate hexaamide. Adenosyl cobyrinate a,c diamide + 4 L-Glutamine + 4 ATP + 4 H2O <=> Adenosyl cobyrinate hexaamide + 4 L-Glutamate + 4 Orthophosphate + 4 ADP (R05225, EC 6.3.5.10). Catalysed by adenosylcobyric acid synthase: DV707_12615.
3) Adenosyl cobyrinate hexaamide => Adenosyl cobinamide. ATP + Adenosyl cobyrinate hexaamide + (R)-1-Aminopropan-2-ol <=> ADP + Orthophosphate + Adenosyl cobinamide (R07302, EC 6.3.1.10). Catalysed by adenosylcobinamide-phosphate synthase: DV707_12455.
4) Adenosyl cobinamide => Adenosyl cobinamide phosphate. Reaction R05221 or R06558. No gene is listed for this step.
Alternative to steps 3-4: Adenosyl cobyrinate hexaamide => Adenosyl cobinamide phosphate. Adenosyl cobyrinate hexaamide + D-1-Aminopropan-2-ol O-phosphate + ATP <=> Adenosyl cobinamide phosphate + ADP + Orthophosphate (R06529, EC 6.3.1.10). Catalysed by adenosylcobinamide-phosphate synthase: DV707_12455.
5) Adenosyl cobinamide phosphate => Adenosine-GDP-cobinamide. Adenosyl cobinamide phosphate + GTP <=> Adenosine-GDP-cobinamide + Diphosphate (R05222, EC 2.7.7.62). Catalysed by adenosylcobinamide-phosphate guanylyltransferase: DV707_12465.
6) New starting compound: Dimethylbenzimidazole => N1-(5-Phospho-alpha-D-ribosyl)-5,6-dimethylbenzimidazole. Reaction R04148. No gene is listed for this step.
7) N1-(5-Phospho-alpha-D-ribosyl)-5,6-dimethylbenzimidazole => alpha-Ribazole. Reaction R04594. No gene is listed for this step.
8) Adenosine-GDP-cobinamide + alpha-Ribazole => Cobamide coenzyme. Cobamide coenzyme + GMP <=> Adenosine-GDP-cobinamide + alpha-Ribazole (R05223, EC 2.7.8.26). Catalysed by adenosylcobinamide-GDP ribazoletransferase: cobS (DV707_12460).

## Further reactions
L-Glutamate => L-Glutamyl-tRNA(Glu). tRNA(Glu) + L-Glutamate + ATP <=> L-Glutamyl-tRNA(Glu) + Diphosphate + AMP (R05578, EC 6.1.1.17). Catalysed by glutamyl-tRNA synthetase: DV707_05225.
Cob(I)yrinate a,c diamide => Adenosyl cobyrinate a,c diamide. Cob(I)yrinate a,c diamide + ATP <=> Adenosyl cobyrinate a,c diamide + Triphosphate (R05220, EC 2.5.1.17). Catalysed by cob(I)alamin adenosyltransferase: DV707_03315; cob(I)alamin adenosyltransferase: DV707_12620.
Protoporphyrin => Magnesium protoporphyrin. ATP + Protoporphyrin + Magnesium cation + H2O <=> ADP + Orthophosphate + Magnesium protoporphyrin + 2 H+ (R03877, EC 6.6.1.1). Catalysed by magnesium chelatase subunit D: DV707_02860.
Fe2+ => Fe3+. Oxygen + 4 Fe2+ + 4 H+ <=> 4 Fe3+ + 2 H2O (R00078, EC 1.16.3.1). Catalysed by bacterioferritin: DV707_01685.
Heme => Heme O. Heme + H2O + trans,trans-Farnesyl diphosphate <=> Heme O + Diphosphate (R07411, EC 2.5.1.141). Catalysed by heme o synthase: cyoE (DV707_11075).
Heme O => Heme A. Heme O + H2O + 2 Acceptor <=> Heme A + 2 Reduced acceptor (R07412, EC 1.17.99.9). Catalysed by heme a synthase: DV707_03830.
Adenosyl cobinamide => Adenosyl cobyrinate hexaamide. Adenosyl cobyrinate hexaamide + (R)-1-Aminopropan-2-ol <=> Adenosyl cobinamide + H2O (R05226, EC 3.5.1.90). Catalysed by adenosylcobinamide hydrolase: DV707_12480.
Cob(I)alamin => Cobamide coenzyme. ATP + Cob(I)alamin <=> Triphosphate + Cobamide coenzyme (R01492, EC 2.5.1.17). Catalysed by cob(I)alamin adenosyltransferase: DV707_03315; cob(I)alamin adenosyltransferase: DV707_12620.
L-Threonine O-3-phosphate => D-1-Aminopropan-2-ol O-phosphate. L-Threonine O-3-phosphate <=> D-1-Aminopropan-2-ol O-phosphate + CO2 (R06530, EC 4.1.1.81). Catalysed by threonine-phosphate decarboxylase: DV707_12475.
Cobinamide => Adenosyl cobinamide. ATP + Cobinamide <=> Triphosphate + Adenosyl cobinamide (R07268, EC 2.5.1.17). Catalysed by cob(I)alamin adenosyltransferase: DV707_03315; cob(I)alamin adenosyltransferase: DV707_12620.

## Modules complete in this genome
Heme biosynthesis, archaea, siroheme => heme (M00847)
